# Tyrosine metabolism - Thermotoga maritima MSB8
KEGG pathway tma00350
Organism: Thermotoga maritima MSB8 (Prokaryotes > Bacteria > Thermotogota > Thermotoga)
Derived from the reference map by orthology, which does not show that the pathway is active here.
Class: Metabolism > Amino acid metabolism

## Reactions
L-Tyrosine <=> 3-(4-Hydroxyphenyl)pyruvate. L-Tyrosine + 2-Oxoglutarate <=> 3-(4-Hydroxyphenyl)pyruvate + L-Glutamate (R00734, EC 2.6.1.1, 2.6.1.9). Catalysed by aspartate aminotransferase: TM1255, TM1698; histidinol-phosphate aminotransferase: TM1040.
3,4-Dihydroxyphenylethyleneglycol <=> 3,4-Dihydroxymandelaldehyde. 3,4-Dihydroxyphenylethyleneglycol + NAD+ <=> 3,4-Dihydroxymandelaldehyde + NADH + H+ (R04880, EC 1.1.1.1). Catalysed by alcohol dehydrogenase: TM0111, TM0920.

## Compounds on the reference map, across all species
Pyruvate; Succinate; L-Tyrosine; Fumarate; Phenol; Acetoacetate; Succinate semialdehyde; 3,4-Dihydroxy-L-phenylalanine; Tyramine; Hydroquinone; Homogentisate; L-Noradrenaline; 2,5-Dihydroxybenzoate; 4-Hydroxyphenylacetate; L-Adrenaline; 4-Coumarate; Dopaquinone; 4-Maleylacetoacetate; 3,5-Diiodo-L-tyrosine; 4-Fumarylacetoacetate; 3,4-Dihydroxyphenylacetate; 3-(4-Hydroxyphenyl)pyruvate; Maleic acid; L-Dopachrome; Thyroxine; Rosmarinate; Maleylpyruvate; N-Methyltyramine; Triiodothyronine; 3-Fumarylpyruvate; 3-Iodo-L-tyrosine; 2-Oxohept-3-enedioate; 4-Chlorophenylacetate; Dopamine; 4-Hydroxyphenylacetaldehyde; (R)-3-(4-Hydroxyphenyl)lactate; 3,4-Dihydroxyphenylacetaldehyde; 3-(3,4-Dihydroxyphenyl)pyruvate; 5-Carboxy-2-oxohept-3-enedioate; 5,6-Dihydroxyindole-2-carboxylate; 5-Carboxymethyl-2-hydroxymuconate; 3-Amino-3-(4-hydroxyphenyl)propanoate; 2-Hydroxy-5-carboxymethylmuconate semialdehyde; 4-(L-Alanin-3-yl)-2-hydroxy-cis,cis-muconate 6-semialdehyde; 5-(L-Alanin-3-yl)-2-hydroxy-cis,cis-muconate 6-semialdehyde; 4-Hydroxyphenylacetyl-CoA; 2-Hydroxy-3-(4-hydroxyphenyl)propenoate; 3,4-Dihydroxyphenylethyleneglycol; 3,4-Dihydroxymandelaldehyde; 5,6-Dihydroxyindole; Indole-5,6-quinone; 3,4-Dihydroxymandelate; 3-Methoxy-4-hydroxyphenylacetaldehyde; Homovanillate; 3-Methoxy-4-hydroxyphenylglycolaldehyde; 3-Methoxy-4-hydroxymandelate; Gentisate aldehyde; 3-Methoxytyramine; L-Metanephrine; L-Normetanephrine; 3-Hydroxyphenylacetate; 3-Methoxy-4-hydroxyphenylethyleneglycol; 4-Hydroxyphenylacetylglutamic acid; p-Hydroxyphenylacetylglycine; 2-Hydroxyhepta-2,4-dienedioate; 2-Carboxy-2,3-dihydro-5,6-dihydroxyindole; 4-Hydroxyphenylethanol; Salidroside; Stizolobate; Stizolobinate; Hordenine; 2,4-Dihydroxyhept-2-enedioate; 3,4-Dihydroxyphenylpropanoate; Cysteinyldopa; Phaeomelanin; Eumelanin; 5,6-Indolequinone-2-carboxylic acid; (R)-3-(3,4-Dihydroxyphenyl)lactate; Atromentin

## Related pathways
Citrate cycle (TCA cycle); Phenylalanine metabolism; Phenylalanine, tyrosine and tryptophan biosynthesis; Pyruvate metabolism; Butanoate metabolism
